ketogenesis in Hypericibacter adhaerens
Subsystem of Hypericibacter-adhaerens (paromita98/RECONSTRUCTION-OF-GENOME-SCALE-METABOLIC-MODEL), a genome-scale metabolic model of Hypericibacter adhaerens. It holds 7 reactions and 10 genes.

- NAD + (R)-3-Hydroxybutanoate <-> H+ + NADH + Acetoacetate in the cytosol. (R)-3-Hydroxybutanoate:NAD+ oxidoreductase (EC 1.1.1.30), encoded by NZ_CP042582_1_2997074_2997841.
- H+ + Acetoacetate -> CO2 + Acetone in the cytosol. Acetoacetate carboxy-lyase (acetone-forming) (EC 4.1.1.4), encoded by NZ_CP042582_1_2997861_2998604.
- 3-Hydroxy-3-(4-methylpent-3-en-1-yl)glutaryl-CoA <-> Acetate + 7-Methyl-3-oxo-6-octenoyl-CoA in the cytosol. 3-hydroxy-3-(4-methylpent-3-en-1-yl)glutaryl-CoA acetate-lyase (7-methyl-3-oxooct-6-enoyl-CoA-forming) (EC 4.1.3.4), encoded by NZ_CP042582_1_2126001_2126873.
- 2 Acetyl-CoA <-> CoA + Acetoacetyl-CoA in the cytosol. Acetyl-CoA:acetyl-CoA C-acetyltransferase (EC 2.3.1.9), encoded by NZ_CP042582_1_2041346_2042512 or NZ_CP042582_1_4502421_4503593 or NZ_CP042582_1_4973079_4971922 or NZ_CP042582_1_5308661_5309782 or NZ_CP042582_1_709560_708397.
- H2O + Acetyl-CoA + Acetoacetyl-CoA -> H+ + CoA + HMG-CoA in the cytosol. acetyl-CoA:acetoacetyl-CoA C-acetyltransferase (thioester-hydrolysing, carboxymethyl-forming) (EC 2.3.3.10, 4.1.3.5), no gene assigned.
- HMG-CoA -> Acetyl-CoA + Acetoacetate in the cytosol. (S)-3-hydroxy-3-methylglutaryl-CoA acetoacetate-lyase (acetyl-CoA-forming) (EC 4.1.3.4), encoded by NZ_CP042582_1_2126001_2126873.
- Acetyl-CoA + Butyryl-CoA <-> CoA + 3-Oxohexanoyl-CoA in the cytosol. butanoyl-CoA:acetyl-CoA C-butanoyltransferase (EC 2.3.1.9, 2.3.1.16), encoded by NZ_CP042582_1_4502391_4503671 or NZ_CP042582_1_4973085_4971922.

Genes: NZ_CP042582_1_2041346_2042512, NZ_CP042582_1_4502421_4503593, NZ_CP042582_1_4973079_4971922, NZ_CP042582_1_5308661_5309782, NZ_CP042582_1_709560_708397, NZ_CP042582_1_4502391_4503671, NZ_CP042582_1_4973085_4971922, NZ_CP042582_1_2126001_2126873, NZ_CP042582_1_2997074_2997841, NZ_CP042582_1_2997861_2998604